choline biosynthesis I

Organism: Zea mays CML103
Source: MaizeGDB_E2P2_CML103 E2P2 pathway table (computationally predicted pathway/genome database)

Identifier: PWY-3385
Pathway class: Choline Biosynthesis
Linked pathways: phosphocholine -> choline biosynthesis III; choline -> glycine betaine biosynthesis III (plants)
Evidence in the reference record: computational
References: PMID 7748903

Summary (from the reference record of this pathway):
General information: Choline is a fundamental metabolite in plants because of its contribution to the synthesis of the membrane phospholipid phosphatidylcholine, which accounts for 40 to 60% of lipids in non-plastid plant membranes [PMID 12215503]. Choline is also a precursor for the formation of glycine betaine (glycine betaine biosynthesis III (plants)) in certain plants such as spinach, where this osmoprotectant is accumulated and confers also tolerance to salinity, drought, and other environmental stresses. In addition choline has been recognized as an essential nutrient for humans [PMID 11481443]. The choline biosynthetic pathway enables plants to decouple choline synthesis from lipid metabolism (Kennedy pathway - diacylglycerol and triacylglycerol biosynthesis) and provides them with the metabolic flexibility to adapt to environmental conditions where large and variable amounts of choline are beneficial for survival [PMID 11461929]. Pathway information: The first step in choline biosynthesis is the direct decarboxylation of serine to ethanolamine [PMID 11461929], which is catalyzed by a serine decarboxylase unique to plants [PMID 14634155]. Ethanolamine is widely recognized as the entrance compound to choline biosynthesis. The synthesis of choline from ethanolamine may take place at three parallel pathways, where three consecutive N-methylation steps are carried out either on free bases, phospho-bases, or phosphatidyl-bases [PMID 11481443]. Although choline biosynthesis accommodates different pathways in plants, most of them share the enzymatic step forming phosphoethanolamine. The N-methylation, catalyzed by the phosphoethanolamine N-methyltransferase (PEAMT), is considered to be the committing step exerting a major control over flux throughout the pathway. It has been demonstrated that the PEAMT of spinach catalyzes all three N-methylations necessary to yield phosphocholine. The confirmed intermediates of this pathway have been determined as monomethyl- and dimethylphosphoethanolamine [PMID 10799484]. However, Weretilnyk and coworkers [PMID 12228655] argued that the N-methylation of those three steps may be exercised by two different enzymes as they found a different behavior of the enzyme(s) in response to different light settings. The pathway displayed (methylation pathway) represents the main biosynthetic route as found in the chenopods family. The N-methylation may also occur species-specific on the free-base level or the phosphatidyl-base level as shown for soybean, castor bean and barley. Consequently, it has been assumed that the reactions embedded in the nucleotide and methylation pathways may be two characteristics of one overall phosphoaminoalcohol pathway for the formation of phosphatidylcholine in plants. The further metabolic fate of phosphocholine is also species-specific. Phosphocholine can either be directly dephosphorylated to release choline as observed in spinach [PMID 12232019] or incorporated into phosphatidylcholine with the subsequent release of choline, as in tobacco [PMID 10806254]. It has also been suggested that the hydrolization of sinapine yielding sinapic acid and cholin (sinapate ester biosynthesis) may contribute to the content of free choline in plants. The biosynthesis of choline appears to be regulated by a feedback response of phosphocholine inhibiting its own synthesis by decreasing N-methyltransferase (PEAMT) activities involved in the pathway [PMID 10799484]. Pre-growth of carrot and soybean suspension cells as well as Lemna paucicostata in choline enriched culture medium caused a significant decrease of methylated derivatives of phosphoethanolamine. In contrast, the activity of PEAMT was considerably increased when plants were exposed to salt stress [PMID 10799484] [PMID 12232019], which is consistent with the high demand for choline as osmoprotectant precursor in such plants.

Steps:
1. H+ + L-serine => ethanolamine + CO2 (EC 4.1.1; RXN-5641)
   no enzyme is linked to this step in the database
2. ethanolamine + ATP => H+ + O-phosphoethanolamine + ADP (EC 2.7.1.82; ETHANOLAMINE-KINASE-RXN)
   enzyme: ethanolamine kinase, encoded by Zm00021ab027460, Zm00021ab100380, Zm00021ab156600, Zm00021ab298550, Zm00021ab319420, Zm00021ab343530
3. S-adenosyl-L-methionine + O-phosphoethanolamine => H+ + S-adenosyl-L-homocysteine + N-methylethanolamine phosphate (EC 2.1.1.103; 2.1.1.103-RXN)
   enzyme: phosphoethanolamine N-methyltransferase, encoded by Zm00021ab046290, Zm00021ab109530, Zm00021ab149380, Zm00021ab150500, Zm00021ab157730, Zm00021ab224730, Zm00021ab226560, Zm00021ab299270, Zm00021ab347480, Zm00021ab352420, Zm00021ab355760, Zm00021ab367120, Zm00021ab373770
4. S-adenosyl-L-methionine + N-methylethanolamine phosphate => H+ + N-dimethylethanolamine phosphate + S-adenosyl-L-homocysteine (EC 2.1.1.103; RXN-5642)
   no enzyme is linked to this step in the database
5. S-adenosyl-L-methionine + N-dimethylethanolamine phosphate => H+ + phosphocholine + S-adenosyl-L-homocysteine (EC 2.1.1.103; RXN-5643)
   no enzyme is linked to this step in the database
6. phosphocholine + H2O => choline + phosphate (EC 3.1.3.75; RXN-5647; location: periplasm (sensu Gram-negative Bacteria))
   enzyme: phosphoethanolamine/phosphocholine phosphatase, encoded by Zm00021ab243140

Genes (20): Zm00021ab027460, Zm00021ab100380, Zm00021ab156600, Zm00021ab298550, Zm00021ab319420, Zm00021ab343530, Zm00021ab046290, Zm00021ab109530, Zm00021ab149380, Zm00021ab150500, Zm00021ab157730, Zm00021ab224730, Zm00021ab226560, Zm00021ab299270, Zm00021ab347480, Zm00021ab352420, Zm00021ab355760, Zm00021ab367120, Zm00021ab373770, Zm00021ab243140
